GDP-alpha-D-mannose biosynthesis in Anabarilius grahami

Class: Nucleotide-sugar biosynthesis. Proteins placed by automatic annotation (unreviewed entries).

Sub-pathway: alpha-D-mannose 1-phosphate from D-fructose 6-phosphate
Step 1 of 2: mannose-6-phosphate isomerase (EC 5.3.1.8). Genes: DPX16_3046 (A0A3N0XLI8)
  D-mannose 6-phosphate = D-fructose 6-phosphate [RHEA:12356]
Step 2 of 2: phosphomannomutase (EC 5.4.2.8). Genes: DPX16_2937 (A0A3N0Y636)
  alpha-D-mannose 1-phosphate = D-mannose 6-phosphate [RHEA:11140]
